# Pertussis - Rhinopithecus roxellana (golden snub-nosed monkey)
KEGG pathway rro05133
Organism: Rhinopithecus roxellana (golden snub-nosed monkey) (Eukaryotes > Animals > Mammals > Primates)
Derived from the reference map by orthology, which does not show that the pathway is active here.
Class: Human Diseases > Infectious disease: bacterial

[Interactions and regulation (reference wiring, genes placed by orthology)]
- ATP is linked to RHOA (relation type not given).
- RHOA indirectly activates CFL1/CFL2/104655970 [CFL].
- Potassium cation is linked to the complex of CASP1/104665273 [CASP1]/104665280 [CASP1] + NLRP3 + PYCARD (relation type not given).
- The complex of CASP1/104665273 [CASP1]/104665280 [CASP1] + NLRP3 + PYCARD activates IL1B.
- 3',5'-Cyclic AMP is linked to MAPK12 group (MAPK12, MAPK11, MAPK14, MAPK13) and MAPK1/MAPK3 (relation type not given).
- MAPK12 group activates FOS/JUN by phosphorylation.
- MAPK1/MAPK3 activates FOS/JUN by phosphorylation.
- SERPING1 inhibits the complex of 104681686 [C1R] + C1S/104664861 [C1S] + C1QA/C1QB/C1QC.
- The complex of 104681686 [C1R] + C1S/104664861 [C1S] + C1QA/C1QB/C1QC activates the complex of C4A/104678146 [C4] + C2.
- The complex of C4A/104678146 [C4] + C2 indirectly activates C3 and C5.
- C4BPA/C4BPB/104664197 [C4BPA] inhibits C4A/104678146 [C4].
- IRF1 induces expression of IL12A/IL12B.
- IRF8 induces expression of IL12A/IL12B.
- TLR4 activates the complex of MYD88 + TIRAP and TICAM2.
- TLR4 indirectly activates MAPK1/MAPK3 and GNAI3/GNAI2/GNAI1 by phosphorylation.
- TICAM2 activates TICAM1.
- TICAM1 indirectly activates IRF3.
- GNAI3/GNAI2/GNAI1 indirectly activates MAPK12 group, MAPK10/MAPK9/MAPK8 and MAPK1/MAPK3 by phosphorylation.
- MAPK10/MAPK9/MAPK8 activates FOS/JUN by phosphorylation.
- MYD88 activates the complex of IRAK1 + IRAK4.
- The complex of IRAK1 + IRAK4 activates TRAF6.
- TRAF6 indirectly activates MAPK12 group and MAPK10/MAPK9/MAPK8 by phosphorylation.
- TRAF6 indirectly activates NFKB1/RELA.
- NOD1 indirectly activates IL1A/IL1B.
- IL1A/IL1B indirectly activates NOS2.

[Genes]
- 104681686: complement C1r subcomponent isoform X1 [K01330; EC 3.4.21.41]
- 104664861: complement C1s subcomponent-like [K01331; EC 3.4.21.42]
- C1S (104680080): complement C1s subcomponent [K01331; EC 3.4.21.42]
- C2 (104678122): complement C2 isoform X1 [K01332; EC 3.4.21.43]
- CASP1 (104665271): caspase-1 [K01370; EC 3.4.22.36]
- 104665273: caspase-1-like isoform X1 [K01370; EC 3.4.22.36]
- 104665280: LOW QUALITY PROTEIN: caspase-1-like [K01370; EC 3.4.22.36]
- CALML6 (104653554): calmodulin-like protein 6 isoform X2 [K02183]
- 104656871: calmodulin-like [K02183]
- 104662055: calmodulin [K02183]
- CALML4 (104662590): LOW QUALITY PROTEIN: calmodulin-like protein 4 [K02183]
- CALM2 (104663170): calmodulin-2 [K02183]
- CALML5 (104664834): calmodulin-like protein 5 [K02183]
- CALML3 (104664835): calmodulin-like protein 3 [K02183]
- CALM1 (104670544): calmodulin-1 [K02183]
- CALM3 (104673406): calmodulin-3 [K02183]
- 104674211: calmodulin-alpha-like [K02183]
- 104680741: calmodulin-alpha-like [K02183]
- 104666783: caspase-3-like [K02187; EC 3.4.22.56]
- CASP3 (104673791): caspase-3 [K02187; EC 3.4.22.56]
- NFKB1 (104662315): nuclear factor NF-kappa-B p105 subunit isoform X1 [K02580]
- TNF (104661913): tumor necrosis factor isoform X1 [K03156]
- TRAF6 (104658364): LOW QUALITY PROTEIN: TNF receptor-associated factor 6 [K03175; EC 2.3.2.27]
- C1QA (104663224): complement C1q subcomponent subunit A [K03986]
- C1QB (104663227): complement C1q subcomponent subunit B isoform X1 [K03987]
- C1QC (104663226): complement C1q subcomponent subunit C isoform X1 [K03988]
- C4A (104659391): complement C4-A [K03989]
- 104678146: complement C4-B [K03989]
- C3 (104665361): complement C3 [K03990]
- C5 (104655862): complement C5 isoform X1 [K03994]
- SERPING1 (104677690): plasma protease C1 inhibitor [K04001]
- C4BPA (104664184): C4b-binding protein alpha chain isoform X2 [K04002]
- 104664197: complement component 4 binding protein alpha [K04002]
- C4BPB (104664185): C4b-binding protein beta chain isoform X1 [K04003]
- MAPK1 (104676897): mitogen-activated protein kinase 1 [K04371; EC 2.7.11.24]
- MAPK3 (104681150): LOW QUALITY PROTEIN: mitogen-activated protein kinase 3 [K04371; EC 2.7.11.24]
- FOS (104677590): LOW QUALITY PROTEIN: proto-oncogene c-Fos [K04379]
- IL1A (104672546): interleukin-1 alpha [K04383]
- CD14 (104681766): monocyte differentiation antigen CD14 [K04391]
- CASP7 (104662231): caspase-7 isoform X1 [K04397; EC 3.4.22.60]
- MAPK10 (104668007): mitogen-activated protein kinase 10 isoform X1 [K04440; EC 2.7.11.24]
- MAPK9 (104676194): mitogen-activated protein kinase 9 isoform X1 [K04440; EC 2.7.11.24]
- MAPK8 (104678447): mitogen-activated protein kinase 8 isoform X1 [K04440; EC 2.7.11.24]
- MAPK12 (104660767): mitogen-activated protein kinase 12 isoform X1 [K04441; EC 2.7.11.24]
- MAPK11 (104660769): mitogen-activated protein kinase 11 [K04441; EC 2.7.11.24]
- MAPK14 (104682867): mitogen-activated protein kinase 14 isoform X1 [K04441; EC 2.7.11.24]
- MAPK13 (104682868): mitogen-activated protein kinase 13 isoform X1 [K04441; EC 2.7.11.24]
- JUN (104664278): transcription factor AP-1 [K04448]
- RHOA (104667372): transforming protein RhoA [K04513]
- IL1B (104672547): interleukin-1 beta [K04519]
- GNAI3 (104655987): guanine nucleotide-binding protein G(i) subunit alpha [K04630]
- GNAI2 (104667102): guanine nucleotide-binding protein G(i) subunit alpha-2 isoform X1 [K04630]
- GNAI1 (104673307): guanine nucleotide-binding protein G(i) subunit alpha-1 [K04630]
- MYD88 (104657448): myeloid differentiation primary response protein MyD88 isoform X1 [K04729]
- IRAK1 (104662981): interleukin-1 receptor-associated kinase 1 isoform X1 [K04730; EC 2.7.11.1]
- IRAK4 (104677388): interleukin-1 receptor-associated kinase 4 isoform X1 [K04733; EC 2.7.11.1]
- RELA (104664815): transcription factor p65 [K04735]
- LY96 (104664488): lymphocyte antigen 96 [K05400]
- TIRAP (104653954): toll/interleukin-1 receptor domain-containing adapter protein isoform X1 [K05403]
- IL6 (104675233): interleukin-6 isoform X1 [K05405]
- IL12A (104665012): interleukin-12 subunit alpha isoform X1 [K05406]
- TICAM2 (104657182): TIR domain-containing adapter molecule 2 [K05409]
- IRF3 (104667206): interferon regulatory factor 3 isoform X2 [K05411]
- IL12B (104669104): interleukin-12 subunit beta [K05425]
- IL23A (104673677): interleukin-23 subunit alpha [K05426]
- IL10 (104661740): interleukin-10 [K05443]
- 104654808: C-X-C motif chemokine 5/6 [K05506]
- CXCL6 (104658874): C-X-C motif chemokine 6 [K05506]
- 104658880: C-X-C motif chemokine 5/6 [K05506]
- 104658883: C-X-C motif chemokine 5/6 [K05506]
- ITGB1 (104663301): integrin beta-1 isoform X1 [K05719]
- 104655970: cofilin-1 [K05765]
- CFL1 (104664809): cofilin-1 isoform X1 [K05765]
- CFL2 (104673366): cofilin-2 isoform X1 [K05765]
- TICAM1 (104665406): TIR domain-containing adapter molecule 1 [K05842]
- ITGAM (104661578): integrin alpha-M isoform X1 [K06461]
- ITGB2 (104659958): integrin beta-2 [K06464]
- ITGA5 (104670562): integrin alpha-5 [K06484]
- NOD1 (104668448): nucleotide-binding oligomerization domain-containing protein 1 [K08727]
- IRF1 (104659840): interferon regulatory factor 1 [K09444]
- CXCL8 (104658873): LOW QUALITY PROTEIN: interleukin-8 [K10030]
- SFTPA2 (104662255): pulmonary surfactant-associated protein A-like isoform X1 [K10067]
- 104662256: pulmonary surfactant-associated protein A [K10067]
- 104662272: pulmonary surfactant-associated protein A-like [K10067]
- IRF8 (104656018): interferon regulatory factor 8 isoform X1 [K10155]
- TLR4 (104658520): toll-like receptor 4 isoform X2 [K10160]
- PYCARD (104661576): apoptosis-associated speck-like protein containing a CARD [K12799]
- NLRP3 (104681129): NACHT, LRR and PYD domains-containing protein 3 [K12800]
- NOS2 (104669357): nitric oxide synthase, inducible [K13241; EC 1.14.13.39]
